# minor CHO metabolism > myo-inositol > myo-inositol oxygenases

Organism: Chlamydomonas reinhardtii
Source: MapMan bin assignment (MapMan 3, JGI v5.5)

Genes assigned to this bin (1):
- CHLRE_01g025850v5 (uncharacterized protein)

Identifier: 3.4.4
Parent bin: minor CHO metabolism > myo-inositol
